RNA processing > RNA modification > mRNA methylation > adenosine N6-methylation > adenosine N6-methyltransferase complex > component MTA
Hordeum vulgare, MapMan bin assignment (PLAZA 5.0)

Identifier: 16.5.8.1.1.1
Parent bin: RNA processing > RNA modification > mRNA methylation > adenosine N6-methylation > adenosine N6-methyltransferase complex

Genes assigned to this bin (1):
- Horvu_MOREX_6H01G387600
